Organism: Flavobacterium piscinae. Proteins placed by automatic annotation (unreviewed entries).

Member: ribonucleoside-diphosphate reductase (EC 1.17.4.1). Genes: EQG68_04440 (A0A4Q1KW72)
  a 2'-deoxyribonucleoside 5'-diphosphate + [thioredoxin]-disulfide + H2O = a ribonucleoside 5'-diphosphate + [thioredoxin]-dithiol [RHEA:23252]
Other members. Genes: EQG68_04435 (A0A4Q1KTG0)

Pathway: DNA replication (genetic information processing) in Flavobacterium piscinae.
